MapMan bin: RNA biosynthesis > RNA polymerase III-dependent transcription > TFIIIc transcription factor complex
Species: Oropetium thomaeum
Database: MapMan bin assignment (PLAZA 5.0)
Identifier: 15.4.4
Parent bin: RNA biosynthesis > RNA polymerase III-dependent transcription
Child terms with annotated genes: RNA biosynthesis > RNA polymerase III-dependent transcription > TFIIIc transcription factor complex > component TFC1/Tau95 (1); RNA biosynthesis > RNA polymerase III-dependent transcription > TFIIIc transcription factor complex > component TFC2/YY1 (2); RNA biosynthesis > RNA polymerase III-dependent transcription > TFIIIc transcription factor complex > promotor-binding component TFC3 (1); RNA biosynthesis > RNA polymerase III-dependent transcription > TFIIIc transcription factor complex > component TFC4/Tau131 (1); RNA biosynthesis > RNA polymerase III-dependent transcription > TFIIIc transcription factor complex > component TFC7/Tau55 (1)

RNA biosynthesis > RNA polymerase III-dependent transcription > TFIIIc transcription factor complex > component TFC1/Tau95 (1):
Ot_Chr6_g08996

RNA biosynthesis > RNA polymerase III-dependent transcription > TFIIIc transcription factor complex > component TFC2/YY1 (2):
Ot_Chr1_g11424, Ot_Chr5_g15269

RNA biosynthesis > RNA polymerase III-dependent transcription > TFIIIc transcription factor complex > promotor-binding component TFC3 (1):
Ot_Chr2_g10584

RNA biosynthesis > RNA polymerase III-dependent transcription > TFIIIc transcription factor complex > component TFC4/Tau131 (1):
Ot_Chr9_g13999

RNA biosynthesis > RNA polymerase III-dependent transcription > TFIIIc transcription factor complex > component TFC7/Tau55 (1):
Ot_Chr6_g12181
